Organism: Glycine max
Source: MapMan bin assignment (MapMan store resource 533)

Complex (14):
glyma.07g167800, glyma.14g107700, LOC100305851, LOC100500366, LOC100777051, LOC100778834, LOC100779019, LOC100783004, LOC100791309, LOC100797771, LOC100798165, LOC100810746, LOC100814037, LOC100818793

Complex (6):
glyma.15g221000, LOC100781799, LOC100783044, LOC100796153, LOC100798066, LOC100803388

Complex (31):
glyma.03g080900, glyma.04g023100, glyma.07g127000, glyma.13g108400, LOC100306149, LOC100306343, LOC100499888, LOC100526885, LOC100527083, LOC100527825, LOC100775459, LOC100777179, LOC100777310, LOC100780154, LOC100780989, LOC100781929, LOC100781939, LOC100788920, LOC100789724, LOC100791887, LOC100792384, LOC100792607, LOC100793101, LOC100794840, LOC100795747,
LOC100797244, LOC100810464, LOC100815489, LOC100817500, LOC100819241, LOC100820408

VPS4-VTA1 complex (5):
LOC100783739, LOC100791614, LOC100801165, LOC100806599, LOC100806836

Regulatory protein (31):
glyma.02g070400, glyma.03g122800, glyma.04g125200, glyma.06g248400, glyma.08g030300, glyma.15g015000, LOC100775349, LOC100781075, LOC100790792, LOC100791547, LOC100792068, LOC100796620, LOC100799050, LOC100800901, LOC100805899, LOC100810417, LOC100810665, LOC100812444, LOC100812818, LOC100814817, LOC100814824, LOC100816410, LOC100818353, LOC100820205, LOC100820462,
LOC102659568, LOC102662624, LOC102665874, LOC102669589, LOC106797583, LOC121173172

MapMan bin: Vesicle trafficking > endocytic trafficking > ESCRT-mediated sorting
Identifier: 22.3.1
Parent bin: Vesicle trafficking > endocytic trafficking
Child terms with annotated genes: Vesicle trafficking > endocytic trafficking > ESCRT-mediated sorting > ESCRT-I complex (14); Vesicle trafficking > endocytic trafficking > ESCRT-mediated sorting > ESCRT-II complex (6); Vesicle trafficking > endocytic trafficking > ESCRT-mediated sorting > ESCRT-III complex (31); Vesicle trafficking > endocytic trafficking > ESCRT-mediated sorting > VPS4-VTA1 ESCRT-disassembly complex (5); Vesicle trafficking > endocytic trafficking > ESCRT-mediated sorting > regulatory protein (ISTL) (31)
